Triacylglycerol biosynthesis in Variovorax guangxiensis

Class: Glycerolipid metabolism. Proteins placed by automatic annotation (unreviewed entries).

Member: diacylglycerol O-acyltransferase (EC 2.3.1.20). Genes: GGD71_006052 (A0A840FWV9)
  an acyl-CoA + a 1,2-diacyl-sn-glycerol = a triacyl-sn-glycerol + CoA [RHEA:10868]
